# Cytoskeleton organisation > plastid movement > WEB1-PMI2 actin filament reorganisation complex > component WEB1

Organism: Tarenaya hassleriana
Source: MapMan bin assignment (PLAZA 5.0)

Genes assigned to this bin (4):
THA.LOC104819467, THA.LOC104812576, THA.LOC104804432, THA.LOC104814677

Identifier: 20.5.7.1
Parent bin: Cytoskeleton organisation > plastid movement > WEB1-PMI2 actin filament reorganisation complex
